NAD(+) biosynthesis in Vreelandella salicampi

Class: Cofactor biosynthesis. Proteins placed by automatic annotation (unreviewed entries).

Sub-pathway: iminoaspartate from L-aspartate (oxidase route)
Step 1 of 1: L-aspartate oxidase (EC 1.4.3.16). Genes: nadB (HZS81_09295, A0A7Z0RUR4)
  L-aspartate + O2 = iminosuccinate + H2O2 [RHEA:25876]

Sub-pathway: nicotinate D-ribonucleotide from nicotinate
Step 1 of 1: nicotinate phosphoribosyltransferase (EC 6.3.4.21). Genes: HZS81_12965 (A0A7Z0LMG4), pncB (HZS81_02190, A0A7Z0RTV4)
  5-phospho-alpha-D-ribose 1-diphosphate + nicotinate + ATP + H2O = nicotinate beta-D-ribonucleotide + ADP + phosphate + diphosphate [RHEA:36163]

Sub-pathway: nicotinate D-ribonucleotide from quinolinate
Step 1 of 1: nicotinate-nucleotide diphosphorylase (carboxylating) (EC 2.4.2.19). Genes: HZS81_04010 (A0A7Z0LJ89)
  nicotinate beta-D-ribonucleotide + CO2 + diphosphate = quinolinate + 5-phospho-alpha-D-ribose 1-diphosphate + 2 H(+) [RHEA:12733]

Sub-pathway: deamido-NAD(+) from nicotinate D-ribonucleotide
Step 1 of 1: nicotinate-nucleotide adenylyltransferase (EC 2.7.7.18). Genes: nadD (HZS81_15610, A0A7Z0RW12)
  nicotinate beta-D-ribonucleotide + ATP + H(+) = deamido-NAD(+) + diphosphate [RHEA:22860]

Sub-pathway: NAD(+) from deamido-NAD(+) (L-Gln route)
Step 1 of 1: NAD(+) synthase (glutamine-hydrolyzing) (EC 6.3.5.1). Genes: nadE (HZS81_06735, A0A7Z0RUE7)
  deamido-NAD(+) + L-glutamine + ATP + H2O = L-glutamate + AMP + diphosphate + NAD(+) + H(+) [RHEA:24384]

Not placed at a step:
Other members. Genes: nadA (HZS81_03960, A0A7Z0RTX5)
